PHAs Metabolism in Desulfobacula toluolica Tol2
Subsystem of EMBL GEMs Desulfobacula toluolica Tol2, a genome-scale metabolic model of Desulfobacula toluolica Tol2. It holds 6 reactions and 1 gene.
The model file names no subsystems; reactions are grouped by the subsystem or pathway that their identifiers have in BiGG, VMH, KEGG or MetaCyc, so a group may be only a fragment of its pathway.

1. 3 Hydroxyacyl ACPCoA Transacylase (3HAACOAT100)
   (R)-3-Hydroxydecanoyl-[acyl-carrier protein] + CoA ⇌ Acyl carrier protein + (R)-Hydroxydecanoyl-CoA  (cytosol)

2. 3 Hydroxyacyl ACPCoA Transacylase (3HAACOAT120)
   (R)-3-Hydroxydodecanoyl-[acyl-carrier protein] + CoA ⇌ Acyl carrier protein + (R)-3-Hydroxydodecanoyl-CoA  (cytosol)

3. 3 Hydroxyacyl ACPCoA Transacylase (3HAACOAT80)
   (R)-3-Hydroxyoctanoyl-[acyl-carrier protein] + CoA ⇌ Acyl carrier protein + (R)-Hydroxyoctanoyl-CoA  (cytosol)

4. 3R  3 Hydroxyacyl CoANADP oxidoreductase (RHACOAR80), EC 1.1.1.36
   3-Oxooctanoyl-CoA + H+ + NADPH ⇌ NADP+ + (R)-Hydroxyoctanoyl-CoA  (cytosol)
   Genes: WP_014959191.1

5. R  Hydroxyacyl CoANADP oxidoreductase (RHACOAR120)
   3-Oxododecanoyl-CoA + H+ + NADPH ⇌ NADP+ + (R)-3-Hydroxydodecanoyl-CoA  (cytosol)
   Genes: WP_014959191.1

6. 3R  3 Hydroxyacyl CoANADP oxidoreductase (RHACOAR100), EC 1.1.1.36
   3-Oxodecanoyl-CoA + H+ + NADPH ⇌ NADP+ + (R)-Hydroxydecanoyl-CoA  (cytosol)
   Genes: WP_014959191.1